# Photosynthesis > photophosphorylation > linear electron flow > ferredoxin-NADP reductase (FNR) activity > FNR membrane-tethering

Organism: Schrenkiella parvula
Source: MapMan bin assignment (PLAZA 5.0)

Photosynthesis > photophosphorylation > linear electron flow > ferredoxin-NADP reductase (FNR) activity > FNR membrane-tethering > FNR-recruitment protein (TROL) (1):
Sp6g01090

Photosynthesis > photophosphorylation > linear electron flow > ferredoxin-NADP reductase (FNR) activity > FNR membrane-tethering > FNR-interacting protein (TIC62) (1):
Sp3g16990

Identifier: 1.1.5.2.2
Parent bin: Photosynthesis > photophosphorylation > linear electron flow > ferredoxin-NADP reductase (FNR) activity
Child terms with annotated genes: Photosynthesis > photophosphorylation > linear electron flow > ferredoxin-NADP reductase (FNR) activity > FNR membrane-tethering > FNR-recruitment protein (TROL) (1); Photosynthesis > photophosphorylation > linear electron flow > ferredoxin-NADP reductase (FNR) activity > FNR membrane-tethering > FNR-interacting protein (TIC62) (1)
